Organism: Litoreibacter halocynthiae. Proteins placed by automatic annotation (unreviewed entries).

Member: glutathione gamma-glutamate hydrolase (EC 3.4.19.13); gamma-glutamyltransferase (EC 2.3.2.2). Genes: BDE40_0390 (A0A4R7LRH3)
  an S-substituted glutathione + H2O = an S-substituted L-cysteinylglycine + L-glutamate [RHEA:59468]
  glutathione + H2O = L-cysteinylglycine + L-glutamate [RHEA:28807]
  an N-terminal (5-L-glutamyl)-[peptide] + an alpha-amino acid = 5-L-glutamyl amino acid + an N-terminal L-alpha-aminoacyl-[peptide] [RHEA:23904]

Pathway: glutathione metabolism (sulfur metabolism) in Litoreibacter halocynthiae.
